# CRHR2
Organism: Equus caballus

Ligands in cell-cell communication lists:
CRH: listed by ConnectomeDB2025; inferred from the human pair; PMID 11123370, 15450949, 8536644
SLC50A1: listed by ConnectomeDB2025; inferred from the human pair; PMID 11329063
UCN: listed by ConnectomeDB2025; inferred from the human pair; PMID 11123370, 11416224, 15450949, 8612563, 9423932
UCN2: listed by ConnectomeDB2025; inferred from the human pair; PMID 11226328, 11329063, 11416224, 15450949
UCN3: listed by ConnectomeDB2025; inferred from the human pair; PMID 11416224, 15450949